A KEGG organism pathway
Organism: Tetraodon nigroviridis (spotted green pufferfish) (Eukaryotes > Animals > Fishes > other Teleostei)
Derived from the reference map by orthology, which does not show that the pathway is active here.
Only part of this genome's gene assignments is listed here.

[Interactions and regulation (reference wiring, genes placed by orthology)]
GSTEN00009039G001 [HCFC1]/GSTEN00009040G001 [HCFC1]/GSTEN00014061G001 [HCFC1] induces expression of GSTEN00020526G001 [MMACHC].
GSTEN00029532G001 [MMAB] activates Cob(II)alamin by binding.
Cobamide coenzyme activates GSTEN00018379G001 [MUT].
GSTEN00002298G001 [TCN2] binds Cyanocobalamin/Methylcobalamin/Cobamide coenzyme.
GSTEN00002298G001 [TCN2] dissociates from Cyanocobalamin/Methylcobalamin/Cobamide coenzyme.
Hydroxocobalamin/Cyanocobalamin/Methylcobalamin activates GSTEN00020526G001 [MMACHC] by binding.
Cob(II)alamin binds GSTEN00012832G001 [MMADHC]/GSTEN00019618G001 [MMADHC].
Cob(II)alamin activates GSTEN00012832G001 [MMADHC]/GSTEN00019618G001 [MMADHC] by binding.
GSTEN00012832G001 [MMADHC]/GSTEN00019618G001 [MMADHC] changes state to Cob(II)alamin.
[Methionine synthase]-cob(II)alamin activates GSTEN00015528G001 [MTRR] by binding.

[Genes]
GSTEN00010412G001: unnamed protein product [K00548; EC 2.1.1.13]
GSTEN00011776G001: unnamed protein product [K00548; EC 2.1.1.13]
GSTEN00015528G001: unnamed protein product [K00597; EC 1.16.1.8]
GSTEN00029532G001: unnamed protein product [K00798; EC 2.5.1.17]
GSTEN00018379G001: unnamed protein product [K01847; EC 5.4.99.2]
GSTEN00030339G001: unnamed protein product [K05678; EC 7.6.2.8]
GSTEN00013358G001: unnamed protein product [K13279; EC 1.11.1.24]
GSTEN00022646G001: unnamed protein product [K13279; EC 1.11.1.24]
GSTEN00030706G001: unnamed protein product [K14617]
GSTEN00020526G001: unnamed protein product [K14618; EC 1.16.1.6, 2.5.1.151]
GSTEN00002298G001: unnamed protein product [K14619]
GSTEN00009039G001: unnamed protein product [K14966]
GSTEN00009040G001: unnamed protein product [K14966]
GSTEN00014061G001: unnamed protein product [K14966]
GSTEN00012832G001: unnamed protein product [K26006]
GSTEN00019618G001: unnamed protein product [K26006]

The pathway described above: Cobalamin transport and metabolism - Tetraodon nigroviridis (spotted green pufferfish)
KEGG pathway tng04980
Class: Organismal Systems > Digestive system
